A KEGG organism pathway
Organism: Pirellula sp. SH-Sr6A (Prokaryotes > Bacteria > Planctomycetota > Pirellula)
Genes are placed on KEGG's reference pathway by orthology. The organism may not use every step.

[Reactions]
3,4-Dihydroxybenzoate => 3-Carboxy-cis,cis-muconate. 3,4-Dihydroxybenzoate + Oxygen <=> 3-Carboxy-cis,cis-muconate (R01631, EC 1.13.11.3). Catalysed by protocatechuate 3,4-dioxygenase, beta subunit: pcaH (VN12_20455).
2-Carboxy-2,5-dihydro-5-oxofuran-2-acetate <=> 2-Oxo-2,3-dihydrofuran-5-acetate. 2-Carboxy-2,5-dihydro-5-oxofuran-2-acetate <=> 2-Oxo-2,3-dihydrofuran-5-acetate + CO2 (R03470, EC 4.1.1.44). Catalysed by 4-carboxymuconolactone decarboxylase: VN12_09975.
(S)-3-Hydroxybutanoyl-CoA => Acetoacetyl-CoA. (S)-3-Hydroxybutanoyl-CoA + NADP+ <=> Acetoacetyl-CoA + NADPH + H+ (R01976, EC 1.1.1.157). Catalysed by 3-hydroxybutyryl-CoA dehydrogenase: mmgB (VN12_10395).

Name of this pathway: Benzoate degradation - Pirellula sp. SH-Sr6A
KEGG pathway pir00362
Class: Metabolism > Xenobiotics biodegradation and metabolism
